Menaquinone biosynthesis in Halobacterium hubeiense

Class: Quinol/quinone metabolism. Proteins placed by automatic annotation (unreviewed entries).

Sub-pathway: menaquinol from 1,4-dihydroxy-2-naphthoate
Step 1 of 2: 1,4-dihydroxy-2-naphthoate polyprenyltransferase (EC 2.5.1.74). Genes: menA (HHUB_2280, A0A0U5H049)
  an all-trans-polyprenyl diphosphate + 1,4-dihydroxy-2-naphthoate + H(+) = a 2-demethylmenaquinol + CO2 + diphosphate [RHEA:26478]

Not placed at a step:
Member: o-succinylbenzoate synthase (EC 4.2.1.113). Genes: menC (HHUB_2279, A0A0U5H018)
  (1R,6R)-6-hydroxy-2-succinyl-cyclohexa-2,4-diene-1-carboxylate = 2-succinylbenzoate + H2O [RHEA:10196]
Member: o-succinylbenzoate--CoA ligase (EC 6.2.1.26). Genes: menE (HHUB_2278, A0A0U5H2W2)
  2-succinylbenzoate + ATP + CoA = 2-succinylbenzoyl-CoA + AMP + diphosphate [RHEA:17009]
Member: 2-succinyl-5-enolpyruvyl-6-hydroxy-3-cyclohexene-1-carboxylic-acid synthase (EC 2.2.1.9). Genes: menD (HHUB_2286, A0A0U5H2M4)
  isochorismate + 2-oxoglutarate + H(+) = 5-enolpyruvoyl-6-hydroxy-2-succinyl-cyclohex-3-ene-1-carboxylate + CO2 [RHEA:25593]
Member: 1,4-dihydroxy-2-naphthoyl-CoA synthase (EC 4.1.3.36). Genes: menB (HHUB_2284, A0A0U5AE74)
  2-succinylbenzoyl-CoA + H(+) = 1,4-dihydroxy-2-naphthoyl-CoA + H2O [RHEA:26562]
